Organism: Methanocaldococcus villosus KIN24-T80. Proteins placed by automatic annotation (unreviewed entries).

Sub-pathway: D-ribose 5-phosphate from D-ribulose 5-phosphate (non-oxidative stage)
Step 1 of 1: ribose-5-phosphate isomerase (EC 5.3.1.6). Genes: rpiA (J422_05065, N6VQ20)
  aldehydo-D-ribose 5-phosphate = D-ribulose 5-phosphate [RHEA:14657]

Sub-pathway: D-glyceraldehyde 3-phosphate and beta-D-fructose 6-phosphate from D-ribose 5-phosphate and D-xylulose 5-phosphate (non-oxidative stage)
Step 2 of 3: transaldolase (EC 2.2.1.2). Genes: tal (J422_01985, N6VRP0)
  D-sedoheptulose 7-phosphate + D-glyceraldehyde 3-phosphate = D-erythrose 4-phosphate + beta-D-fructose 6-phosphate [RHEA:17053]

Pathway: pentose phosphate pathway (carbohydrate degradation) in Methanocaldococcus villosus KIN24-T80.
